Carbohydrate metabolism > nucleotide sugar biosynthesis
Punica granatum, MapMan bin assignment (PLAZA 5.0)

Identifier: 3.13
Parent bin: Carbohydrate metabolism
Child terms with annotated genes: Carbohydrate metabolism > nucleotide sugar biosynthesis > GDP-D-mannose biosynthesis (4); Carbohydrate metabolism > nucleotide sugar biosynthesis > GDP-L-fucose biosynthesis (4); Carbohydrate metabolism > nucleotide sugar biosynthesis > UDP-D-glucuronic acid biosynthesis (9); Carbohydrate metabolism > nucleotide sugar biosynthesis > UDP-D-galacturonic acid biosynthesis (7); Carbohydrate metabolism > nucleotide sugar biosynthesis > UDP-D-xylose biosynthesis (7); Carbohydrate metabolism > nucleotide sugar biosynthesis > nucleotide rhamnose biosynthesis (3); Carbohydrate metabolism > nucleotide sugar biosynthesis > UDP-L-arabinose biosynthesis (8); Carbohydrate metabolism > nucleotide sugar biosynthesis > UDP-D-glucose 4-epimerase (4); Carbohydrate metabolism > nucleotide sugar biosynthesis > UDP-N-acetylglucosamine biosynthesis (7)

Carbohydrate metabolism > nucleotide sugar biosynthesis > GDP-D-mannose biosynthesis (4):
PGR083G1509 PGR119G1802 PGR142G2988 PGR142G4462

Carbohydrate metabolism > nucleotide sugar biosynthesis > GDP-L-fucose biosynthesis (4):
PGR102G1617 PGR142G3173 PGR119G0157 PGR102G0287

Carbohydrate metabolism > nucleotide sugar biosynthesis > UDP-D-glucuronic acid biosynthesis (9):
PGR102G3126 PGR042G0897 PGR083G2111 PGR083G1559 PGR142G3088 PGR044G1102 PGR142G0593 PGR142G0726 PGR004G0389

Carbohydrate metabolism > nucleotide sugar biosynthesis > UDP-D-galacturonic acid biosynthesis (7):
- PGR004G1977
- PGR031G1228
- PGR042G1895
- PGR042G3509
- PGR044G1838
- PGR083G2194
- PGR102G1720

Carbohydrate metabolism > nucleotide sugar biosynthesis > UDP-D-xylose biosynthesis (7):
PGR004G2387 PGR031G2934 PGR044G0056 PGR044G0842 PGR102G2994 PGR119G2161 PGR119G2268

Carbohydrate metabolism > nucleotide sugar biosynthesis > nucleotide rhamnose biosynthesis (3):
PGR031G0570, PGR031G2175, PGR042G1152

Carbohydrate metabolism > nucleotide sugar biosynthesis > UDP-L-arabinose biosynthesis (8):
PGR142G1783, PGR044G2579, PGR142G2777, PGR083G2321, PGR083G2804, PGR084G0004, PGR119G0441, PGR004G2139

Carbohydrate metabolism > nucleotide sugar biosynthesis > UDP-D-glucose 4-epimerase (4):
PGR031G1935, PGR031G3530, PGR042G2043, PGR042G2220

Carbohydrate metabolism > nucleotide sugar biosynthesis > UDP-N-acetylglucosamine biosynthesis (7):
PGR031G3615 PGR142G1689 PGR119G0062 PGR031G0720 PGR004G1431 PGR031G1993 PGR042G2298
